# Retinol metabolism - Dermatophagoides farinae (American house dust mite)
KEGG pathway dfr00830
Organism: Dermatophagoides farinae (American house dust mite) (Eukaryotes > Animals > other Arthropods > Chelicerates)
Genes are placed on KEGG's reference pathway by orthology. The organism may not use every step.
Only part of this genome's gene assignments is listed here.
Class: Metabolism > Metabolism of cofactors and vitamins

[Reactions]
- Retinoate => all-trans-18-Hydroxyretinoic acid. Retinoate + [Reduced NADPH---hemoprotein reductase] + Oxygen <=> all-trans-18-Hydroxyretinoic acid + [Oxidized NADPH---hemoprotein reductase] + H2O (R08390, EC 1.14.14.1). Catalysed by cytochrome P450 family 3 subfamily A: 124489972, 124490590, 124491405, 124492684, 124493771, 124495984, 124495985, 124495987, 124496224, 124496225, 124500531, 124500532, 124500570.
- Retinoate => all-trans-5,6-Epoxyretinoic acid. Retinoate + NADPH + H+ + Oxygen <=> all-trans-5,6-Epoxyretinoic acid + NADP+ + H2O (R08391, EC 1.14.14.1). Catalysed by cytochrome P450 family 3 subfamily A: 124489972, 124490590, 124491405, 124492684, 124493771, 124495984, 124495985, 124495987, 124496224, 124496225, 124500531, 124500532, 124500570.
- Retinoate => all-trans-4-Hydroxyretinoic acid. Retinoate + [Reduced NADPH---hemoprotein reductase] + Oxygen <=> all-trans-4-Hydroxyretinoic acid + [Oxidized NADPH---hemoprotein reductase] + H2O (R08392, EC 1.14.14.1). Catalysed by cytochrome P450 family 3 subfamily A: 124489972, 124490590, 124491405, 124492684, 124493771, 124495984, 124495985, 124495987, 124496224, 124496225, 124500531, 124500532, 124500570.
- 11-cis-Retinol => 11-cis-Retinyl palmitate. Palmitoyl-CoA + 11-cis-Retinol <=> CoA + 11-cis-Retinyl palmitate (R08381, EC 2.3.1.76). Catalysed by diacylglycerol O-acyltransferase 1: 124492452, 124498430, 124498565.
- 9-cis-Retinol <=> 9-cis-Retinal. 9-cis-Retinol + NADP+ <=> 9-cis-Retinal + NADPH + H+ (R08383, EC 1.1.1.-). Catalysed by dehydrogenase/reductase SDR family member 4: 124499907; retinol dehydrogenase 12: 124490272, 124496940, 124497446, 124500205.
- Retinol <=> Retinal. Retinol + NAD+ <=> Retinal + NADH + H+ (R02124, EC 1.1.1.1, 1.1.1.105). Catalysed by S-(hydroxymethyl)glutathione dehydrogenase / alcohol dehydrogenase: Fdh (124489777), 124498502; alcohol dehydrogenase 1/7: 124498503, 124498575, 142597379; all-trans-retinol dehydrogenase (NAD+): 124494997, 124497082.
- Retinol => Retinyl ester. Acyl-CoA + Retinol <=> CoA + Retinyl ester (R02366, EC 2.3.1.76). Catalysed by diacylglycerol O-acyltransferase 1: 124492452, 124498430, 124498565.
- Retinol <=> Retinyl palmitate. Palmitoyl-CoA + Retinol <=> CoA + Retinyl palmitate (R02367, EC 2.3.1.76). Catalysed by diacylglycerol O-acyltransferase 1: 124492452, 124498430, 124498565.
- Retinol <=> Retinal. Retinol + NADP+ <=> Retinal + NADPH + H+ (R08379, EC 1.1.1.300). Catalysed by dehydrogenase/reductase SDR family member 4: 124499907; retinol dehydrogenase 12: 124490272, 124496940, 124497446, 124500205.
